Erythritol degradation in Alteraurantiacibacter aquimixticola

Class: Carbohydrate metabolism. Proteins placed by automatic annotation (unreviewed entries).

Member: L-erythrulose-1-phosphate isomerase (EC 5.3.1.33). Genes: tpiA (E5222_07540, A0A4T3F259)
  L-erythrulose 1-phosphate = D-erythrulose 4-phosphate [RHEA:49588]
